Organism: Phytophthora rubi. Proteins placed by automatic annotation (unreviewed entries).

Sub-pathway: L-ornithine and urea from L-arginine
Step 1 of 1: arginase (EC 3.5.3.1). Genes: PR003_g24560 (A0A6A4CLS6)
  L-arginine + H2O = urea + L-ornithine [RHEA:20569]

Pathway: urea cycle (nitrogen metabolism) in Phytophthora rubi.
